Organism: Saccharum spontaneum
Source: MapMan bin assignment (PLAZA 5.0)

Component VPS20 (4):
Sspon.04G0009030-2B Sspon.04G0009030-3D Sspon.04G0009030-1A Sspon.04G0009030-1P

Component VPS32/SNF7 (14):
Sspon.03G0011240-1A Sspon.03G0011240-1P Sspon.03G0011240-2B Sspon.03G0011240-2P Sspon.03G0011240-3D Sspon.03G0011240-3P Sspon.03G0011240-4P Sspon.05G0020780-1A Sspon.05G0020780-2B Sspon.05G0020780-3C Sspon.05G0020780-4D Sspon.08G0006090-1A Sspon.08G0006090-2B Sspon.08G0006090-3C

Component VPS2/CHMP2 (11):
Sspon.02G0022090-2B, Sspon.06G0018920-1A, Sspon.01G0019370-2P, Sspon.06G0018920-2B, Sspon.01G0019370-2C, Sspon.06G0018920-4D, Sspon.01G0019370-1P, Sspon.02G0022090-3C, Sspon.06G0018920-3C, Sspon.02G0022090-1A, Sspon.01G0019370-1A

Component VPS24 (5):
Sspon.02G0007650-1A, Sspon.01G0000420-2B, Sspon.01G0000420-1A, Sspon.02G0007660-2C, Sspon.01G0000420-3C

Associated component VPS46/CHMP1 (5):
Sspon.08G0005150-1A, Sspon.08G0005150-2C, Sspon.08G0005150-2P, Sspon.08G0005150-3D, Sspon.08G0005150-3P

Associated component VPS60 (8):
Sspon.03G0018120-1A, Sspon.03G0018120-2B, Sspon.07G0016400-4D, Sspon.07G0016400-3C, Sspon.07G0016400-1A, Sspon.07G0016400-2B, Sspon.03G0018120-3C, Sspon.03G0018120-1P

Associated component FREE1 (8):
Sspon.08G0001160-2C, Sspon.02G0004620-3C, Sspon.02G0004620-4D, Sspon.02G0004620-2B, Sspon.08G0001160-1A, Sspon.02G0004640-1A, Sspon.08G0001160-3D, Sspon.02G0004620-1A

Regulatory component PROS (1):
Sspon.06G0011440-3D

MapMan bin: Vesicle trafficking > endocytic trafficking > ESCRT-mediated sorting > ESCRT-III complex
Identifier: 22.4.1.3
Parent bin: Vesicle trafficking > endocytic trafficking > ESCRT-mediated sorting
Child terms with annotated genes: Vesicle trafficking > endocytic trafficking > ESCRT-mediated sorting > ESCRT-III complex > component VPS20 (4); Vesicle trafficking > endocytic trafficking > ESCRT-mediated sorting > ESCRT-III complex > component VPS32/SNF7 (14); Vesicle trafficking > endocytic trafficking > ESCRT-mediated sorting > ESCRT-III complex > component VPS2/CHMP2 (11); Vesicle trafficking > endocytic trafficking > ESCRT-mediated sorting > ESCRT-III complex > component VPS24 (5); Vesicle trafficking > endocytic trafficking > ESCRT-mediated sorting > ESCRT-III complex > associated component VPS46/CHMP1 (5); Vesicle trafficking > endocytic trafficking > ESCRT-mediated sorting > ESCRT-III complex > associated component VPS60 (8); Vesicle trafficking > endocytic trafficking > ESCRT-mediated sorting > ESCRT-III complex > associated component FREE1 (8); Vesicle trafficking > endocytic trafficking > ESCRT-mediated sorting > ESCRT-III complex > regulatory component PROS (1)
